Menaquinone biosynthesis in Streptomyces coelicolor A3 2 CFB NBC 0001

Genome GCF_008931305.1 (Actinomycetota); 7 of 12 orthologous groups present.

- MenH, 2-succinyl-6-hydroxy-2,4-cyclohexadiene-1-carboxylate synthase (COG0596; EC 4.2.99.20): FQ762_RS00615 (WP_011026874.1, 239 aa), FQ762_RS01280 (WP_011026973.1, 258 aa), FQ762_RS02095 (WP_011027106.1, 278 aa), FQ762_RS02265 (WP_011027133.1, 289 aa), FQ762_RS02285 (WP_011027137.1, 276 aa), FQ762_RS02310 (WP_011027142.1, 302 aa), FQ762_RS02590 (WP_003978337.1, 277 aa), FQ762_RS04375 (WP_237530305.1, 267 aa), FQ762_RS04500 (WP_161270451.1, 292 aa), FQ762_RS04705 (WP_161269966.1, 271 aa), FQ762_RS05505 (WP_161269972.1, 293 aa), FQ762_RS06365 (WP_161269983.1, 292 aa), FQ762_RS10145 (WP_011028082.1, 323 aa), FQ762_RS11280 (WP_011028198.1, 290 aa), FQ762_RS11925 (WP_134112134.1, 259 aa), FQ762_RS14810 (WP_011028646.1, 294 aa), FQ762_RS16310 (WP_011028808.1, 314 aa), FQ762_RS16625 (WP_003975579.1, 272 aa), FQ762_RS18375 (WP_011029089.1, 324 aa), FQ762_RS18420 (WP_011029094.1, 354 aa), FQ762_RS19020 (WP_003975248.1, 269 aa), FQ762_RS20390 (WP_011029339.1, 585 aa), FQ762_RS22725 (WP_011029628.1, 241 aa), FQ762_RS22740 (WP_161270156.1, 304 aa), FQ762_RS23180 (WP_011029684.1, 297 aa), FQ762_RS24565 (WP_016327056.1, 418 aa), FQ762_RS26700 (WP_011030092.1, 298 aa), FQ762_RS26740 (WP_011030094.1, 358 aa), FQ762_RS30755 (WP_011030552.1, 261 aa), FQ762_RS30975 (WP_003973035.1, 275 aa), FQ762_RS31940 (WP_011030711.1, 327 aa), FQ762_RS32450 (WP_011030789.1, 286 aa), FQ762_RS32760 (WP_011030840.1, 449 aa), FQ762_RS33475 (WP_011030952.1, 529 aa), FQ762_RS34145 (WP_011031041.1, 309 aa), FQ762_RS34570 (WP_030869638.1, 372 aa), FQ762_RS36635 (WP_016327940.1, 270 aa), FQ762_RS36665 (WP_011031430.1, 260 aa), FQ762_RS36770 (WP_003972022.1, 281 aa), FQ762_RS36825 (WP_003972011.1, 239 aa), FQ762_RS37200 (WP_003971940.1, 286 aa), FQ762_RS37405 (WP_011031538.1, 301 aa), FQ762_RS37460 (WP_011031546.1, 543 aa), FQ762_RS38390 (WP_011031667.1, 314 aa), FQ762_RS40110 (WP_011031903.1, 309 aa)
- MenE/FadK, O-succinylbenzoic acid-CoA ligase (COG0318; EC 6.2.1.26): FQ762_RS01500 (WP_003978555.1, 518 aa), FQ762_RS06700 (WP_161269986.1, 259 aa), FQ762_RS12500 (WP_011028356.1, 485 aa), FQ762_RS17715 (WP_011028977.1, 517 aa), FQ762_RS20655 (WP_011029376.1, 558 aa), FQ762_RS22680 (WP_011029620.1, 522 aa), FQ762_RS30490 (WP_011030516.1, 532 aa), FQ762_RS30495 (WP_272954127.1, 2288 aa), FQ762_RS32045 (WP_011030732.1, 541 aa), FQ762_RS32795 (WP_011030845.1, 158 aa), FQ762_RS33235 (WP_011030912.1, 1171 aa), FQ762_RS35970 (WP_003972177.1, 511 aa), FQ762_RS37400 (WP_011031537.1, 505 aa)
- FadM, 1,4-dihydroxy-2-naphthoyl-CoA hydrolase (COG0824; EC 3.1.2.28): FQ762_RS07320 (WP_003977376.1, 152 aa), FQ762_RS13720 (WP_011028505.1, 136 aa), FQ762_RS32145 (WP_011030744.1, 140 aa), FQ762_RS32545 (WP_011030803.1, 159 aa)
- MqnA, Chorismate dehydratase (COG1427; EC 4.2.1.151): FQ762_RS23320 (WP_003974442.1, 282 aa)
- Add, 6-amino-6-deoxyfutalosine deaminase (COG1816; EC 3.5.4.40): FQ762_RS13035 (WP_161270038.1, 332 aa), FQ762_RS24040 (WP_003974319.1, 343 aa), FQ762_RS25350 (WP_003974072.1, 396 aa), FQ762_RS29280 (WP_011030372.1, 387 aa), FQ762_RS37520 (WP_011031554.1, 359 aa)
- MtnN, Futalosine hydrolase (COG0775; EC 3.2.2.26): FQ762_RS13325 (WP_011028448.1, 707 aa), FQ762_RS22390 (WP_016326870.1, 235 aa), FQ762_RS28085 (WP_011030242.1, 287 aa), FQ762_RS34925 (WP_003972232.1, 213 aa)
- MqnD, 1,4-dihydroxy-6-naphtoate synthase (COG2107; EC 4.1.-.-): FQ762_RS22385 (WP_003974649.1, 282 aa)
Not found in this genome: MenF (COG1169), MenD (COG1165), MenC (COG1441), MenB (COG0447), MenA (COG1575)
